Organism: Erigeron canadensis
Source: MapMan bin assignment (PLAZA 5.0)

Genes assigned to this bin (3):
- ECA233G4387
- ECA247G3171
- ECA246G2861

MapMan bin: Secondary metabolism > terpenoids > cycloartenol biosynthesis > squalene synthase
Identifier: 9.1.5.1
Parent bin: Secondary metabolism > terpenoids > cycloartenol biosynthesis
